L-methionine biosynthesis via salvage pathway in Lactobacillus acidophilus NCFM

Class: Amino-acid biosynthesis. Proteins placed by automatic annotation (unreviewed entries).

Other members. Genes: LBA0820 (Q5FKU2)
